Organism: Microvirga guangxiensis. Proteins placed by automatic annotation (unreviewed entries).

Sub-pathway: 7,8-dihydroneopterin triphosphate from GTP
Step 1 of 1: GTP cyclohydrolase I (EC 3.5.4.16). Genes: folE (SAMN02927923_04207, A0A1G5LFZ0)
  GTP + H2O = 7,8-dihydroneopterin 3'-triphosphate + formate + H(+) [RHEA:17473]

Pathway: 7,8-dihydroneopterin triphosphate biosynthesis (cofactor biosynthesis) in Microvirga guangxiensis.
